Glycerophospholipid metabolism in Phytopseudomonas punonensis

Class: Membrane lipid metabolism. Proteins placed by automatic annotation (unreviewed entries).

Member: glycerol-3-phosphate dehydrogenase [NAD(P)(+)] (EC 1.1.1.94); glycerol-3-phosphate dehydrogenase (NAD(+)) (EC 1.1.1.8). Genes: gpsA (SAMN05216288_4410, A0A1M7LVX5)
  sn-glycerol 3-phosphate + NAD(+) = dihydroxyacetone phosphate + NADH + H(+) [RHEA:11092]
  sn-glycerol 3-phosphate + NADP(+) = dihydroxyacetone phosphate + NADPH + H(+) [RHEA:11096]
